Anaplerotic Reactions in Fuerstia marisgermanicae NH11
Subsystem of EMBL GEMs Fuerstia marisgermanicae NH11, a genome-scale metabolic model of Fuerstia marisgermanicae NH11. It holds 4 reactions and 4 genes.
The model file names no subsystems; reactions are grouped by the subsystem or pathway that their identifiers have in BiGG, VMH, KEGG or MetaCyc, so a group may be only a fragment of its pathway.

1. Malic enzyme (NADP) (ME2), EC 1.1.1.40
   L-Malate + NADP+ → CO2 + NADPH + Pyruvate  (cytosol)
   Genes: WP_077024436.1

2. Inorganic diphosphatase (PPA), EC 3.6.1.1
   H2O + Diphosphate → H+ + 2 Phosphate  (cytosol)
   Genes: WP_077025364.1 or WP_083731740.1

3. Inorganic triphosphatase (PPA2), EC 3.6.1.25
   H2O + Inorganic triphosphate → H+ + Phosphate + Diphosphate  (cytosol)
   Genes: WP_083731740.1

4. Phosphoenolpyruvate carboxykinase (PPCK), EC 4.1.1.49
   ATP + Oxaloacetate → ADP + CO2 + Phosphoenolpyruvate  (cytosol)
   Genes: WP_077025284.1